Arginine and proline metabolism in uncultured Sulfuricurvum sp. RIFRC-1
Subsystem of Path2Models BMID000000142380, a genome-scale metabolic model of uncultured Sulfuricurvum sp. RIFRC-1. It holds 29 reactions and 21 genes.
The model assigns no subsystems; reactions are grouped by the KEGG pathway of their KEGG reaction, so a group may be only a fragment of its pathway. Arrows are two-way because the pipeline did not curate directions.

reaction | equation | compartment | EC | gene rule | PMID
MNXR782_i: 2-(Nomega-L-arginino)succinate arginine-lyase (fumarate-forming) | L-argininium(1+) + fumarate(2-) <=> (N(omega)-L-arginino)succinate(1-) | intracellular | 4.3.2.1 | B649_07705 | -
MNXR783_i: L-Citrulline:L-aspartate ligase (AMP-forming) | H(+) + diphosphate(3-) + AMP + (N(omega)-L-arginino)succinate(1-) <=> L-citrulline zwitterion + ATP + L-aspartate(1-) | intracellular | 6.3.4.5 | B649_08690 | -
MNXR3940_i: Carbamoyl-phosphate:L-ornithine carbamoyltransferase | H(+) + L-citrulline zwitterion + phosphate <=> L-ornithinium(1+) + carbamoyl phosphate(2-) | intracellular | 2.1.3.3 | B649_10235 | -
MNXR33559_i: N2-Acetyl-L-ornithine:L-glutamate N-acetyltransferase | L-ornithinium(1+) + N-acetyl-L-glutamate(2-) <=> N(2)-acetyl-L-ornithine zwitterion + L-glutamate | intracellular | 2.3.1.35 | B649_01695 | -
MNXR437_i: N2-Acetyl-L-ornithine amidohydrolase | H2O + N(2)-acetyl-L-ornithine zwitterion <=> L-ornithinium(1+) + acetate | intracellular | 3.5.1.14, 3.5.1.16 | B649_01695 | -
MNXR33333_i: L-Glutamate:NADP+ oxidoreductase (deaminating) | H2O + NADP(+) + L-glutamate <=> H(+) + NH4(+) + 2-oxoglutarate + NADPH | intracellular | 1.4.1.13, 1.4.1.2, 1.4.1.3, 1.4.1.4 | B649_04820 or B649_04705 or B649_04710 or B649_05330 | -
MNXR59766_i: L-erythro-4-hydroxyglutamate:2-oxoglutarate aminotransferase | 2-oxoglutarate + 4-hydroxy-L-glutamate(1-) <=> L-glutamate + D-4-hydroxy-2-oxoglutarate | intracellular | 2.6.1.1, 2.6.1.23 | B649_05330 | -
MNXR56317_i: D-4-Hydroxy-2-oxoglutarate glyoxylate-lyase | pyruvate + glyoxylate <=> D-4-hydroxy-2-oxoglutarate | intracellular | 4.1.1.3, 4.1.2.14, 4.1.3.16 | B649_01470 or B649_01475 | -
MNXR59767_i: D-Aspartate:2-oxoglutarate aminotransferase | 4-hydroxy-L-glutamate(1-) + oxaloacetate <=> D-4-hydroxy-2-oxoglutarate + D-aspartate(1-) | intracellular | 2.6.1.21 | B649_05330 | -
MNXR32767_i: L-Glutamate:ammonia ligase (ADP-forming) | H(+) + L-glutamine zwitterion + ADP + phosphate <=> NH4(+) + ATP + L-glutamate | intracellular | 6.3.1.2 | B649_10365 | -
MNXR30582_i: acetyl-CoA:L-glutamate N-acetyltransferase | H(+) + CoA + N-acetyl-L-glutamate(2-) <=> acetyl-CoA(4-) + L-glutamate | intracellular | 2.1.4.1, 2.3.1.1 | B649_01695 or B649_05920 | -
MNXR32778_i: ATP:L-glutamate 5-phosphotransferase | ATP + L-glutamate <=> L-gamma-glutamyl phosphate(2-) + ADP | intracellular | 2.7.2.11 | B649_08340 | -
MNXR2454_i: L-glutamate-5-semialdehyde:NADP+ 5-oxidoreductase (phosphorylating) | H(+) + L-gamma-glutamyl phosphate(2-) + NADPH <=> L-glutamic 5-semialdehyde zwitterion + NADP(+) + phosphate | intracellular | 1.2.1.41 | B649_01765 | -
MNXR571_i: N-acetyl-L-glutamate-5-semialdehyde:NADP+ 5-oxidoreductase (phosphrylating) | H(+) + N-acetyl-L-gamma-glutamyl phosphate(3-) + NADPH <=> 2-acetamido-5-oxopentanoate + NADP(+) + phosphate | intracellular | 1.2.1.38 | B649_02810 | -
MNXR55820_i: L-Proline:NADP+ 5-oxidoreductase | 2 H(+) + (S)-1-pyrroline-5-carboxylate + NADPH <=> L-proline + NADP(+) | intracellular | 1.5.1.2 | B649_01325 | -
MNXR3012_i: trans-4-Hydroxy-L-proline:NADP+ 5-oxidoreductase | H(+) + H(+) + NADPH + 1-pyrroline-3-hydroxy-5-carboxylate <=> NADP(+) + trans-4-hydroxy-L-proline zwitterion | intracellular | 1.5.1.12, 1.5.1.2 | B649_01325 | -
MNXR3011_i: trans-4-Hydroxy-L-proline:NAD+ 5-oxidoreductase | H(+) + H(+) + NADH(2-) + 1-pyrroline-3-hydroxy-5-carboxylate <=> NAD(+) + trans-4-hydroxy-L-proline zwitterion | intracellular | 1.5.1.12, 1.5.1.2 | B649_01325 | -
MNXR59472_i: trans-4-Hydroxy-L-proline:(acceptor) oxidoreductase | H(+) + FADH2 + 1-pyrroline-3-hydroxy-5-carboxylate <=> trans-4-hydroxy-L-proline zwitterion + FAD | intracellular | 1.5.-.-, 1.5.1.12, 1.5.99.8 | B649_01325 | -
MNXR4062_i: L-Proline:NAD+ 5-oxidoreductase | H(+) + H(+) + NADH(2-) + (S)-1-pyrroline-5-carboxylate <=> L-proline + NAD(+) | intracellular | 1.5.1.2, 1.5.99.8 | B649_01325 | -
MNXR32818_i: L-glutamate:NAD+ oxidoreductase (deaminating) | H2O + NAD(+) + L-glutamate <=> H(+) + NADH(2-) + NH4(+) + 2-oxoglutarate | intracellular | 1.4.1.2, 1.4.1.3, 1.4.1.4 | B649_04820 or B649_04705 or B649_04710 or B649_05330 | -
MNXR6619_i: N-Carbamoylputrescine amidohydrolase | 2 H(+) + N-carbamoylputrescinium(1+) + H2O <=> putrescine + CO(2) + NH4(+) | intracellular | 3.5.1.53 | B649_01060 | -
MNXR778_i: L-arginine carboxy-lyase (agmatine-forming) | H(+) + L-argininium(1+) <=> CO(2) + agmatinium(2+) | intracellular | 4.1.1.19 | B649_06395 | -
MNXR61034_i: carboxyspermidine carboxy-lyase (spermidine-forming) | H(+) + carboxyspermidine <=> spermidine(3+) + CO(2) | intracellular | 4.1.1.-, 4.1.1.96 | B649_05720 | -
MNXR61035_i: carboxynorspermidine carboxy-lyase (norspermidine-forming) | H(+) + carboxynorspermidine <=> CO(2) + bis(3-azaniumylpropyl)azanium | intracellular | 4.1.1.-, 4.1.1.96 | B649_05720 | -
MNXR4892_i: S-adenosylmethioninamine:putrescine 3-aminopropyltransferase | H(+) + spermidine(3+) + 5'-S-methyl-5'-thioadenosine <=> putrescine + S-adenosylmethioninaminium | intracellular | 2.5.1.16 | B649_00430 | -
MNXR4895_i: S-adenosylmethioninamine:spermidine 3-aminopropyltransferase | H(+) + 5'-S-methyl-5'-thioadenosine + spermine(4+) <=> spermidine(3+) + S-adenosylmethioninaminium | intracellular | 2.5.1.16, 2.5.1.22 | B649_00430 | -
MNXR32746_i: L-Glutamine amidohydrolase | H2O + L-glutamine zwitterion <=> NH4(+) + L-glutamate | intracellular | 1.4.1.13, 1.4.7.1, 3.5.1.2, 3.5.1.38, 4.3.3.6, 6.3.5.4, 6.3.5.5 | B649_10365 | -
MNXR56693_i: L-proline:(acceptor) oxidoreductase | H(+) + AH2 + (S)-1-pyrroline-5-carboxylate <=> L-proline + an oxidized electron acceptor | intracellular | 1.5.99.8 | B649_01325 | -
MNXR382_i: ATP:N-acetyl-L-glutamate 5-phosphotransferase | ATP + N-acetyl-L-glutamate(2-) <=> N-acetyl-L-gamma-glutamyl phosphate(3-) + ADP | intracellular | 2.7.2.8 | B649_04230 | -

Genes: B649_08690, B649_07705, B649_04820, B649_04705, B649_04710, B649_05330, B649_10365, B649_00430, B649_10235, B649_01695, B649_05920, B649_04230, B649_02810, B649_01325, B649_01470, B649_01475, B649_06395, B649_01060, B649_08340, B649_01765, B649_05720